XMP biosynthesis via de novo pathway in Salipiger mucosus DSM 16094

Class: Purine metabolism. Proteins placed by automatic annotation (unreviewed entries).

Sub-pathway: XMP from IMP
Step 1 of 1: IMP dehydrogenase (EC 1.1.1.205). Genes: guaB (Salmuc_00298, S9S6Z0)
  IMP + NAD(+) + H2O = XMP + NADH + H(+) [RHEA:11708]
